EMBL GEMs Nocardia cyriacigeorgica GUH 2: Glycolysis / Gluconeogenesis
Organism: Nocardia cyriacigeorgica GUH 2
22 reactions and 36 genes.
The model file names no subsystems; reactions are grouped by the subsystem or pathway that their identifiers have in BiGG, VMH, KEGG or MetaCyc, so a group may be only a fragment of its pathway.

1. Alcohol dehydrogenase (ethanol, NADP) (ALCD2y), EC 1.1.1.1, 1.1.1.184, 1.1.1.2
   Ethanol + Nicotinamide adenine dinucleotide phosphate ⇌ Acetaldehyde + H+ + Nicotinamide adenine dinucleotide phosphate - reduced  (cytosol)
   Genes: WP_014351329.1 or WP_048833385.1 or WP_048833703.1

2. Enolase (ENO), EC 4.2.1.11
   D-Glycerate 2-phosphate ⇌ H2O + Phosphoenolpyruvate  (cytosol)
   Genes: WP_014352854.1

3. Pyruvate kinase (PYK), EC 2.7.1.40
   ADP + H+ + Phosphoenolpyruvate → ATP + Pyruvate  (cytosol)
   Genes: WP_014352332.1 or WP_081505362.1

4. L-lactate dehydrogenase (LDH_L), EC 1.1.1.27
   L-Lactate + Nicotinamide adenine dinucleotide ⇌ H+ + Nicotinamide adenine dinucleotide - reduced + Pyruvate  (cytosol)
   Genes: WP_014351605.1

5. Pyruvate dehydrogenase (PDH), EC 2.3.1.12
   Coenzyme A + Nicotinamide adenine dinucleotide + Pyruvate → Acetyl-CoA + CO2 + Nicotinamide adenine dinucleotide - reduced  (cytosol)
   Genes: aceE and WP_014350056.1 and WP_048833710.1

6. Phosphoenolpyruvate synthase (PPS), EC 2.7.9.2
   ATP + H2O + Pyruvate → AMP + 2 H+ + Phosphoenolpyruvate + Phosphate  (cytosol)
   Genes: WP_048833102.1

7. Glycine-cleavage complex (GCCc), EC 1.8.1.4
   Nicotinamide adenine dinucleotide + Dihydrolipolprotein → H+ + Nicotinamide adenine dinucleotide - reduced + Lipoylprotein  (cytosol)
   Genes: WP_014351804.1 or (WP_014349307.1 and WP_014352987.1)

8. Hexokinase (D-glucose:ATP) (HEX1), EC 2.7.1.2
   ATP + D-Glucose → ADP + D-Glucose 6-phosphate + H+  (cytosol)
   Genes: WP_014350080.1 or WP_014353189.1

9. Glucose-6-phosphate isomerase (PGI), EC 5.3.1.9
   D-Glucose 6-phosphate ⇌ D-Fructose 6-phosphate  (cytosol)
   Genes: WP_014352971.1

10. Phosphofructokinase (PFK), EC 2.7.1.11
   ATP + D-Fructose 6-phosphate → ADP + D-Fructose 1,6-bisphosphate + H+  (cytosol)
   Genes: WP_036538507.1 and WP_048833383.1

11. Fructose-bisphosphate aldolase (FBA), EC 4.1.2.13
   D-Fructose 1,6-bisphosphate ⇌ Dihydroxyacetone phosphate + Glyceraldehyde 3-phosphate  (cytosol)
   Genes: WP_014353424.1

12. Triose-phosphate isomerase (TPI), EC 5.3.1.1
   Dihydroxyacetone phosphate ⇌ Glyceraldehyde 3-phosphate  (cytosol)
   Genes: WP_014351695.1

13. Glyceraldehyde-3-phosphate dehydrogenase (GAPD), EC 1.2.1.59
   Glyceraldehyde 3-phosphate + Nicotinamide adenine dinucleotide + Phosphate ⇌ 3-Phospho-D-glyceroyl phosphate + H+ + Nicotinamide adenine dinucleotide - reduced  (cytosol)
   Genes: WP_014350737.1 or WP_014351697.1

14. Phosphoglycerate kinase (PGK), EC 2.7.2.3
   3-Phospho-D-glycerate + ATP ⇌ 3-Phospho-D-glyceroyl phosphate + ADP  (cytosol)
   Genes: WP_014351696.1

15. Fructose-bisphosphatase (FBP), EC 3.1.3.11
   D-Fructose 1,6-bisphosphate + H2O → D-Fructose 6-phosphate + Phosphate  (cytosol)
   Genes: WP_014351461.1 or WP_014352769.1

16. PEPCK re (PEPCK_re), EC 4.1.1.32
   GTP + Oxaloacetate → CO2 + GDP + Phosphoenolpyruvate  (cytosol)
   Genes: WP_014353535.1

17. Phosphoglycerate mutase (PGM), EC 5.4.2.12
   D-Glycerate 2-phosphate ⇌ 3-Phospho-D-glycerate  (cytosol)
   Genes: WP_014349711.1 or WP_014350518.1 or WP_014353188.1 or WP_081505569.1

18. 1,4-alpha-glucan branching enzyme (glycogen -> bglycogen) (GLBRAN2), EC 2.4.1.18
   Glycogen → Branching glycogen  (cytosol)
   Genes: WP_048833940.1

19. Glycogen debranching enzyme (bglycogen -> glycogen) (GLDBRAN2), EC 2.4.1.18
   Branching glycogen → Glycogen  (cytosol)
   Genes: WP_014350194.1

20. Glycogen phosphorylase (GLCP)
   Glycogen + Phosphate → D-Glucose 1-phosphate  (cytosol)
   Genes: WP_014349429.1 or WP_048833940.1

21. Glucose-1-phosphate adenylyltransferase (GLGC), EC 2.7.7.27
   ATP + D-Glucose 1-phosphate + H+ → ADPglucose + Diphosphate  (cytosol)
   Genes: WP_014350137.1 or WP_048833609.1

22. Glycogen synthase (ADPGlc) (GLCS1), EC 2.4.1.21
   ADPglucose → ADP + Glycogen + H+  (cytosol)